A KEGG organism pathway
Organism: Staphylococcus haemolyticus JCSC1435 (Prokaryotes > Bacteria > Bacilli > Staphylococcus)
Genes are placed on KEGG's reference pathway by orthology. The organism may not use every step.

Genes:
* eno (SH2109): enolase [K01689; EC 4.2.1.11]
* pnpA (SH1639): polyribonucleotide nucleotidyltransferase [K00962; EC 2.7.7.8]
* SH2105: ribonuclease R [K12573; EC 3.1.13.1]
* unnamed protein product (SH0956): hypothetical protein, similar to ATP-dependent RNA helicase [K05592; EC 5.6.2.7]
* recQ (SH2173): ATP-dependent DNA helicase [K03654; EC 5.6.2.4]
* unnamed protein product (SH1430): hypothetical protein, similar to ATP-dependent DNA helicase recQ [K03654; EC 5.6.2.4]
* rho (SH0914): transcription termination factor Rho [K03628]
* unnamed protein product (SH1627): similar to unknown protein [K18682; EC 3.1.-.-]
* unnamed protein product (SH1863): similar to unknown protein [K12574; EC 3.1.-.-]
* unnamed protein product (SH1638): similar to unknown protein [K12574; EC 3.1.-.-]
* pfk (SH1226): 6-phosphofructokinase [K00850; EC 2.7.1.11]
* dnaK (SH1336): DnaK protein [K04043]
* groEL (SH1002): groEL protein (60 kDa chaperonin,Heat shock protein 60) [K04077; EC 5.6.1.7]
* unnamed protein product (SH1605): hypothetical protein, similar to host factor-1 [K03666]
* ppk (SH0587): polyphosphate kinase [K00937; EC 2.7.4.1]

This pathway is RNA degradation - Staphylococcus haemolyticus JCSC1435.
KEGG pathway sha03018
Class: Genetic Information Processing > Folding, sorting and degradation
